Organism: Marchantia polymorpha
Source: MapMan bin assignment (PLAZA 5.0)

Genes assigned to this bin (1):
- Mapoly0167s0019

MapMan bin: Vesicle trafficking > post-Golgi trafficking > vesicle tethering > RAB-GTPase activities > C-class RAB GTPase
Identifier: 22.3.4.1.3
Parent bin: Vesicle trafficking > post-Golgi trafficking > vesicle tethering > RAB-GTPase activities
